One subsystem of AGORA2 Yersinia pseudotuberculosis IP 31758, a genome-scale metabolic model of Yersinia pseudotuberculosis IP 31758, version 2.01: 18 reactions and 10 genes.

reaction | equation | compartment | EC | gene rule | PMID
Hydrolysis of L-alanyl-L-aspartate | L-alanyl-L-aspartate + Water <-> L-alanine + L-aspartate | cytosol | 3.4.11.23 | (YPSIP31758_RS06425 or map [WP_002209416.1] or YPSIP31758_RS17720) or YPSIP31758_RS19065 or (YPSIP31758_RS07890 or YPSIP31758_RS11965) or YPSIP31758_RS14105 or YPSIP31758_RS17145 or (YPSIP31758_RS07250 or WP_012104798.1) | -
Hydrolysis of L-alanyl-L-glutamine | L-alanyl-L-glutamine + Water <-> L-alanine + L-glutamine | cytosol | 3.4.11.23 | (map [WP_002209416.1] or YPSIP31758_RS17720 or YPSIP31758_RS06425) or YPSIP31758_RS19065 or (YPSIP31758_RS11965 or YPSIP31758_RS07890) or YPSIP31758_RS14105 or YPSIP31758_RS17145 or (WP_012104798.1 or YPSIP31758_RS07250) | -
Hydrolysis of L-alanyl-L-glutamate | L-alanyl-L-glutamate + Water <-> L-alanine + L-glutamate | cytosol | 3.4.11.23 | (YPSIP31758_RS06425 or map [WP_002209416.1] or YPSIP31758_RS17720) or YPSIP31758_RS19065 or (YPSIP31758_RS07890 or YPSIP31758_RS11965) or YPSIP31758_RS14105 or YPSIP31758_RS17145 or (WP_012104798.1 or YPSIP31758_RS07250) | -
Hydrolysis of L-alanylglycine | L-alanylglycine + Water <-> L-alanine + Glycine | cytosol | 3.4.11.23 | (YPSIP31758_RS17720 or map [WP_002209416.1] or YPSIP31758_RS06425) or YPSIP31758_RS19065 or (YPSIP31758_RS11965 or YPSIP31758_RS07890) or YPSIP31758_RS14105 or YPSIP31758_RS17145 or (WP_012104798.1 or YPSIP31758_RS07250) | -
Hydrolysis of L-alanyl-L-histidine | L-alanyl-L-histidine + Water <-> L-alanine + L-histidine | cytosol | 3.4.11.23 | (map [WP_002209416.1] or YPSIP31758_RS17720 or YPSIP31758_RS06425) or YPSIP31758_RS19065 or (YPSIP31758_RS07890 or YPSIP31758_RS11965) or YPSIP31758_RS14105 or YPSIP31758_RS17145 or (WP_012104798.1 or YPSIP31758_RS07250) | -
Hydrolysis of L-alanyl-L-leucine | L-alanyl-L-leucine + Water <-> L-alanine + L-leucine | cytosol | 3.4.11.23 | (map [WP_002209416.1] or YPSIP31758_RS17720 or YPSIP31758_RS06425) or YPSIP31758_RS19065 or (YPSIP31758_RS11965 or YPSIP31758_RS07890) or YPSIP31758_RS14105 or YPSIP31758_RS17145 or (YPSIP31758_RS07250 or WP_012104798.1) | -
Hydrolysis of L-alanyl-L-threonine | L-alanyl-L-threonine + Water <-> L-alanine + L-threonine | cytosol | 3.4.11.23 | (YPSIP31758_RS06425 or YPSIP31758_RS17720 or map [WP_002209416.1]) or YPSIP31758_RS19065 or (YPSIP31758_RS07890 or YPSIP31758_RS11965) or YPSIP31758_RS14105 or YPSIP31758_RS17145 or (YPSIP31758_RS07250 or WP_012104798.1) | -
Hydrolysis of L-methionyl-L-alanine | Water + L-methionyl-L-alanine <-> L-alanine + L-methionine | cytosol | 3.4.11.23 | (map [WP_002209416.1] or YPSIP31758_RS17720 or YPSIP31758_RS06425) or YPSIP31758_RS19065 or (YPSIP31758_RS11965 or YPSIP31758_RS07890) or YPSIP31758_RS14105 or YPSIP31758_RS17145 or (WP_012104798.1 or YPSIP31758_RS07250) | -
Hydrolysis of Glycyl-L-methionine | Glycyl-L-methionine + Water <-> Glycine + L-methionine | cytosol | 3.4.11.23 | (YPSIP31758_RS17720 or map [WP_002209416.1] or YPSIP31758_RS06425) or YPSIP31758_RS19065 or (YPSIP31758_RS07890 or YPSIP31758_RS11965) or YPSIP31758_RS14105 or YPSIP31758_RS17145 or (WP_012104798.1 or YPSIP31758_RS07250) | -
Hydrolysis of Glycyl-L-asparagine | Glycyl-L-asparagine + Water <-> L-asparagine + Glycine | cytosol | 3.4.11.23 | (map [WP_002209416.1] or YPSIP31758_RS17720 or YPSIP31758_RS06425) or YPSIP31758_RS19065 or (YPSIP31758_RS07890 or YPSIP31758_RS11965) or YPSIP31758_RS14105 or YPSIP31758_RS17145 or (YPSIP31758_RS07250 or WP_012104798.1) | -
Hydrolysis of Glycyl-L-aspartate | Glycyl-L-aspartate + Water <-> L-aspartate + Glycine | cytosol | 3.4.11.23 | (YPSIP31758_RS06425 or YPSIP31758_RS17720 or map [WP_002209416.1]) or YPSIP31758_RS19065 or (YPSIP31758_RS07890 or YPSIP31758_RS11965) or YPSIP31758_RS14105 or YPSIP31758_RS17145 or (WP_012104798.1 or YPSIP31758_RS07250) | -
Hydrolysis of Glycyl-L-glutamine | Glycyl-L-glutamine + Water <-> L-glutamine + Glycine | cytosol | 3.4.11.23 | (YPSIP31758_RS06425 or YPSIP31758_RS17720 or map [WP_002209416.1]) or YPSIP31758_RS19065 or (YPSIP31758_RS07890 or YPSIP31758_RS11965) or YPSIP31758_RS14105 or YPSIP31758_RS17145 or (WP_012104798.1 or YPSIP31758_RS07250) | -
Hydrolysis of Glycyl-L-glutamate | Glycyl-L-glutamate + Water <-> L-glutamate + Glycine | cytosol | 3.4.11.23 | (YPSIP31758_RS06425 or map [WP_002209416.1] or YPSIP31758_RS17720) or YPSIP31758_RS19065 or (YPSIP31758_RS11965 or YPSIP31758_RS07890) or YPSIP31758_RS14105 or YPSIP31758_RS17145 or (YPSIP31758_RS07250 or WP_012104798.1) | -
Hydrolysis of Glycylleucine | Glycylleucine + Water <-> Glycine + L-leucine | cytosol | 3.4.11.2 | (YPSIP31758_RS06425 or map [WP_002209416.1] or YPSIP31758_RS17720) or YPSIP31758_RS19065 or (YPSIP31758_RS07890 or YPSIP31758_RS11965) or YPSIP31758_RS14105 or YPSIP31758_RS17145 or (YPSIP31758_RS07250 or WP_012104798.1) | -
Hydrolysis of Glycylphenylalanine | Glycylphenylalanine + Water <-> Glycine + L-phenylalanine | cytosol | 3.4.11.2 | (YPSIP31758_RS06425 or map [WP_002209416.1] or YPSIP31758_RS17720) or YPSIP31758_RS19065 or (YPSIP31758_RS07890 or YPSIP31758_RS11965) or YPSIP31758_RS14105 or YPSIP31758_RS17145 or (WP_012104798.1 or YPSIP31758_RS07250) | -
Hydrolysis of Prolylglycine | Glycylproline + Water <-> Glycine + L-proline | cytosol | 3.4.13.18 | (YPSIP31758_RS17720 or map [WP_002209416.1] or YPSIP31758_RS06425) or YPSIP31758_RS19065 or (YPSIP31758_RS11965 or YPSIP31758_RS07890) or YPSIP31758_RS14105 or YPSIP31758_RS17145 or (WP_012104798.1 or YPSIP31758_RS07250) | -
Hydrolysis of Glycyl-L-tyrosine | Glycyl-L-tyrosine + Water <-> Glycine + L-tyrosine | cytosol | 3.4.11.23 | (YPSIP31758_RS17720 or map [WP_002209416.1] or YPSIP31758_RS06425) or YPSIP31758_RS19065 or (YPSIP31758_RS07890 or YPSIP31758_RS11965) or YPSIP31758_RS14105 or YPSIP31758_RS17145 or (YPSIP31758_RS07250 or WP_012104798.1) | -
Gly-Cys aminopeptidase | Gly-Cys + Water -> L-cysteine + Glycine | cytosol | - | (YPSIP31758_RS06425 or map [WP_002209416.1] or YPSIP31758_RS17720) or YPSIP31758_RS19065 or (YPSIP31758_RS11965 or YPSIP31758_RS07890) or YPSIP31758_RS14105 or YPSIP31758_RS17145 or (WP_012104798.1 or YPSIP31758_RS07250) | -

Subsystem: Peptide metabolism